Clusters of the STRING functional association network
Organism: Solanum tuberosum
Each line gives the genes, then the name.

M0ZHP5_SOLTU, M1A025_SOLTU, M1A8F5_SOLTU, M1ABB7_SOLTU, M1ABH3_SOLTU, M1ADB6_SOLTU, M1AKW2_SOLTU, M1AM98_SOLTU, M1AVD3_SOLTU, M1B184_SOLTU, M1B2D7_SOLTU, M1B682_SOLTU, M1B942_SOLTU, M1B943_SOLTU, M1B944_SOLTU, M1B945_SOLTU, M1B994_SOLTU, M1BCL4_SOLTU, M1BDD3_SOLTU, M1BLV2_SOLTU, M1BMK3_SOLTU, M1BMK5_SOLTU, M1BNU8_SOLTU, M1BP10_SOLTU, M1BRA9_SOLTU, M1BYY1_SOLTU, M1CCF4_SOLTU, M1CCI4_SOLTU, PGLCT, M1CS62_SOLTU, M1CS63_SOLTU, M1CS68_SOLTU, M1CUA5_SOLTU, M1DAP3_SOLTU, M1DE84_SOLTU, M1DUS4_SOLTU -> Sugar/inositol transporter
M0ZHP5_SOLTU, M1A025_SOLTU, M1A8F5_SOLTU, M1ABB7_SOLTU, M1ABH3_SOLTU, M1ADB6_SOLTU, M1AKW2_SOLTU, M1AM98_SOLTU, M1B184_SOLTU, M1B2D7_SOLTU, M1B682_SOLTU, M1B942_SOLTU, M1B944_SOLTU, M1B945_SOLTU, M1B994_SOLTU, M1BDD3_SOLTU, M1BLV2_SOLTU, M1BMK3_SOLTU, M1BMK5_SOLTU, M1BP10_SOLTU, M1BRA9_SOLTU, M1BYY1_SOLTU, M1CCF4_SOLTU, M1CCI4_SOLTU, PGLCT, M1CS63_SOLTU, M1CS68_SOLTU, M1CUA5_SOLTU, M1DAP3_SOLTU, M1DE84_SOLTU, M1DUS4_SOLTU -> Sugar/inositol transporter
M0ZHP5_SOLTU, M1A025_SOLTU, M1A8F5_SOLTU, M1ABB7_SOLTU, M1ABH3_SOLTU, M1ADB6_SOLTU, M1AKW2_SOLTU, M1AM98_SOLTU, M1B184_SOLTU, M1B2D7_SOLTU, M1B942_SOLTU, M1B945_SOLTU, M1BDD3_SOLTU, M1BLV2_SOLTU, M1BMK3_SOLTU, M1BMK5_SOLTU, M1BP10_SOLTU, M1BRA9_SOLTU, M1BYY1_SOLTU, M1CCF4_SOLTU, PGLCT, M1CS63_SOLTU, M1CS68_SOLTU, M1CUA5_SOLTU, M1DE84_SOLTU, M1DUS4_SOLTU -> Sugar/inositol transporter
M0ZHP5_SOLTU, M1A025_SOLTU, M1A8F5_SOLTU, M1ABH3_SOLTU, M1ADB6_SOLTU, M1AM98_SOLTU, M1B184_SOLTU, M1B2D7_SOLTU, M1BDD3_SOLTU, M1BLV2_SOLTU, M1BMK3_SOLTU, M1BMK5_SOLTU, M1BP10_SOLTU, M1BRA9_SOLTU, M1BYY1_SOLTU, PGLCT, M1CS63_SOLTU, M1CUA5_SOLTU, M1DUS4_SOLTU -> Sugar/inositol transporter
M0ZHP5_SOLTU, M1A8F5_SOLTU, M1ADB6_SOLTU, M1AM98_SOLTU, M1B184_SOLTU, M1BDD3_SOLTU, M1BLV2_SOLTU, M1BMK3_SOLTU, M1BP10_SOLTU, M1BRA9_SOLTU, M1BYY1_SOLTU, PGLCT, M1CS63_SOLTU, M1CUA5_SOLTU -> Sugar/inositol transporter
M1A8F5_SOLTU, M1BDD3_SOLTU, M1BLV2_SOLTU, M1BRA9_SOLTU, M1BYY1_SOLTU, PGLCT, M1CUA5_SOLTU -> Glucose transporter GLUT, and Sugar/inositol transporter
M0ZHN7_SOLTU, M0ZHN9_SOLTU, Hsp70, M0ZJ46_SOLTU, M0ZQX2_SOLTU, M0ZQX3_SOLTU, BRP1, M0ZUM5_SOLTU, M1AAH6_SOLTU, M1ABS3_SOLTU, M1ADX4_SOLTU, M1AGK3_SOLTU, M1AL99_SOLTU, M1ASJ7_SOLTU, M1AXE1_SOLTU, M1AZ89_SOLTU, M1B4H0_SOLTU, M1B5A4_SOLTU, M1B7X2_SOLTU, M1B9W8_SOLTU, M1BC80_SOLTU, M1BCF3_SOLTU, M1BDS7_SOLTU, M1BUS3_SOLTU, M1BV17_SOLTU, M1BV90_SOLTU, M1BW95_SOLTU, M1BWP1_SOLTU, M1C2Q1_SOLTU, M1C692_SOLTU, M1C932_SOLTU, M1CAB9_SOLTU, M1CMR0_SOLTU, M1CYK3_SOLTU, M1D1J8_SOLTU, M1D1J9_SOLTU, M1D2B9_SOLTU, M1D3A3_SOLTU, M1D3B2_SOLTU, M1DBJ7_SOLTU -> siRNA processing, and Piwi domain
M1ABB7_SOLTU, M1AKW2_SOLTU, M1B945_SOLTU, M1CCF4_SOLTU, M1CS68_SOLTU, M1DE84_SOLTU -> Mixed, incl. Carbohydrate:proton symporter activity, and Sugar transporter ERD6/Tret1-like
M0ZJ46_SOLTU, M1AAH6_SOLTU, M1ABS3_SOLTU, M1ADX4_SOLTU, M1AGK3_SOLTU, M1AL99_SOLTU, M1ASJ7_SOLTU, M1AXE1_SOLTU, M1AZ89_SOLTU, M1B4H0_SOLTU, M1B5A4_SOLTU, M1B7X2_SOLTU, M1BC80_SOLTU, M1BCF3_SOLTU, M1BDS7_SOLTU, M1BUS3_SOLTU, M1BV17_SOLTU, M1BW95_SOLTU, M1BWP1_SOLTU, M1C2Q1_SOLTU, M1C932_SOLTU, M1CMR0_SOLTU, M1CYK3_SOLTU, M1D2B9_SOLTU, M1DBJ7_SOLTU -> PAZ domain, and Ribonuclease III activity
M1B682_SOLTU, M1B944_SOLTU, M1B994_SOLTU, M1CCI4_SOLTU, M1DAP3_SOLTU -> Mixed, incl. Sugar transporter ERD6/Tret1-like, and Sugar transport protein STP/MST-like, plant
M1A215_SOLTU, M1AJ68_SOLTU, M1ALZ1_SOLTU, M1B927_SOLTU, M1C1I0_SOLTU, M1CGS8_SOLTU -> Alkaline and neutral invertase, and Sugar transport protein STP/MST-like, plant
M0ZJ46_SOLTU, M1AAH6_SOLTU, M1ABS3_SOLTU, M1ADX4_SOLTU, M1AGK3_SOLTU, M1ASJ7_SOLTU, M1AZ89_SOLTU, M1B5A4_SOLTU, M1BDS7_SOLTU, M1BUS3_SOLTU, M1BW95_SOLTU, M1BWP1_SOLTU, M1C2Q1_SOLTU, M1C932_SOLTU, M1CYK3_SOLTU, M1D2B9_SOLTU, M1DBJ7_SOLTU -> PAZ domain, and Ribonuclease III activity
M0ZKS0_SOLTU, M0ZKW3_SOLTU, M0ZVX6_SOLTU, M1A3W5_SOLTU, M1A7F1_SOLTU, M1A7F2_SOLTU, M1A7F7_SOLTU, M1AA85_SOLTU, M1APZ0_SOLTU, M1AUV4_SOLTU, M1AZT7_SOLTU, M1B1C0_SOLTU, M1B1C1_SOLTU, M1B3D4_SOLTU, M1B3M1_SOLTU, M1BCU7_SOLTU, M1BCX2_SOLTU, M1BJ81_SOLTU, M1BW18_SOLTU, M1C232_SOLTU, M1C899_SOLTU, M1CJ16_SOLTU, M1CWX7_SOLTU -> Mixed, incl. Tubby, C-terminal, conserved site, and Monosaccharide transmembrane transporter activity
M0ZKS0_SOLTU, M0ZKW3_SOLTU, M0ZVX6_SOLTU, M1A7F1_SOLTU, M1A7F2_SOLTU, M1A7F7_SOLTU, M1AA85_SOLTU, M1APZ0_SOLTU, M1AUV4_SOLTU, M1AZT7_SOLTU, M1B1C0_SOLTU, M1B1C1_SOLTU, M1B3M1_SOLTU, M1BCU7_SOLTU, M1BJ81_SOLTU, M1BW18_SOLTU, M1CJ16_SOLTU, M1CWX7_SOLTU -> Mixed, incl. Tubby, C-terminal, conserved site, and Sugar transport protein STP/MST-like, plant
M0ZKS0_SOLTU, M1AA85_SOLTU, M1AZT7_SOLTU, M1BCU7_SOLTU, M1BJ81_SOLTU, M1CJ16_SOLTU -> Mixed, incl. Tubby, C-terminal, conserved site, and Germin, manganese binding site
M1AAH6_SOLTU, M1ABS3_SOLTU, M1ADX4_SOLTU, M1ASJ7_SOLTU, M1AZ89_SOLTU, M1BDS7_SOLTU, M1BW95_SOLTU, M1BWP1_SOLTU, M1C2Q1_SOLTU, M1C932_SOLTU, M1CYK3_SOLTU, M1DBJ7_SOLTU -> PAZ domain, and Ribonuclease III activity
M1A7F1_SOLTU, M1A7F2_SOLTU, M1APZ0_SOLTU, M1B1C0_SOLTU, M1B3M1_SOLTU, M1CWX7_SOLTU -> Mixed, incl. Tubby, C-terminal, conserved site, and Sugar transport protein STP/MST-like, plant
M1AAH6_SOLTU, M1ABS3_SOLTU, M1ADX4_SOLTU, M1ASJ7_SOLTU, M1BW95_SOLTU, M1C932_SOLTU -> This domain is named PAZ after the proteins Piwi Argonaut and Zwille. This domain is found in two families of proteins that are involved in post-transcriptional gene silencing. These are the Piwi family and the Dicer family, that includes the Carpel ..., and miRNA-mediated gene silencing
M1A7K7_SOLTU, M1ANV7_SOLTU, M1AZS6_SOLTU, M1BKL8_SOLTU, M1BS80_SOLTU, M1BTA6_SOLTU, M1BVJ3_SOLTU, M1C1E4_SOLTU, M1CPD9_SOLTU, M1D402_SOLTU -> Mixed, incl. Putative O-fucosyltransferase, plant, and WW domain
M1ANV7_SOLTU, M1BS80_SOLTU, M1BVJ3_SOLTU, M1CPD9_SOLTU, M1D402_SOLTU -> Plant galacturonosyltransferase GAUT, and Putative O-fucosyltransferase, plant
M0ZIN7_SOLTU, M0ZN41_SOLTU, M0ZN42_SOLTU, M0ZPS7_SOLTU, M0ZPU2_SOLTU, M0ZXC5_SOLTU, M0ZZ69_SOLTU, M1A8G7_SOLTU, M1AFZ9_SOLTU, M1AHZ6_SOLTU, M1AI44_SOLTU, M1AJA8_SOLTU, M1AZY5_SOLTU, M1B8U3_SOLTU, M1BBF2_SOLTU, M1BIP5_SOLTU, M1BRM3_SOLTU, M1BRM4_SOLTU, M1BZ82_SOLTU, M1BZR1_SOLTU, M1C228_SOLTU, M1C818_SOLTU, M1CF64_SOLTU, M1CWQ0_SOLTU, M1CY18_SOLTU, M1CY27_SOLTU, M1D4Y9_SOLTU, M1D810_SOLTU, M1DD40_SOLTU, M1DFT0_SOLTU, M1DVQ9_SOLTU, M1DYD3_SOLTU -> Mostly uncharacterized, incl. Peptide-N4-(N-acetyl-beta-glucosaminyl)asparagine amidase A, and Mitochondrial import inner membrane translocase subunit TIM22
M0ZIN7_SOLTU, M0ZN41_SOLTU, M0ZN42_SOLTU, M0ZPS7_SOLTU, M0ZPU2_SOLTU, M0ZZ69_SOLTU, M1A8G7_SOLTU, M1AFZ9_SOLTU, M1AJA8_SOLTU, M1AZY5_SOLTU, M1B8U3_SOLTU, M1BBF2_SOLTU, M1BIP5_SOLTU, M1BRM3_SOLTU, M1BRM4_SOLTU, M1BZ82_SOLTU, M1BZR1_SOLTU, M1C228_SOLTU, M1C818_SOLTU, M1CF64_SOLTU, M1CY18_SOLTU, M1CY27_SOLTU, M1D4Y9_SOLTU, M1D810_SOLTU, M1DFT0_SOLTU, M1DVQ9_SOLTU, M1DYD3_SOLTU -> Mixed, incl. Peptide-N4-(N-acetyl-beta-glucosaminyl)asparagine amidase A, and Mitochondrial import inner membrane translocase subunit TIM22
M0ZIN7_SOLTU, M0ZN41_SOLTU, M0ZN42_SOLTU, M0ZPU2_SOLTU, M1AFZ9_SOLTU, M1AJA8_SOLTU, M1AZY5_SOLTU, M1B8U3_SOLTU, M1BBF2_SOLTU, M1BRM3_SOLTU, M1BRM4_SOLTU, M1BZ82_SOLTU, M1BZR1_SOLTU, M1C818_SOLTU, M1CF64_SOLTU, M1CY18_SOLTU, M1CY27_SOLTU, M1D4Y9_SOLTU, M1D810_SOLTU, M1DFT0_SOLTU, M1DVQ9_SOLTU, M1DYD3_SOLTU -> Mixed, incl. Peptide-N4-(N-acetyl-beta-glucosaminyl)asparagine amidase A, and Mitochondrial import inner membrane translocase subunit TIM22
M0ZIN7_SOLTU, M0ZN41_SOLTU, M0ZN42_SOLTU, M1AFZ9_SOLTU, M1AJA8_SOLTU, M1AZY5_SOLTU, M1B8U3_SOLTU, M1BBF2_SOLTU, M1BRM3_SOLTU, M1BRM4_SOLTU, M1BZ82_SOLTU, M1BZR1_SOLTU, M1C818_SOLTU, M1CF64_SOLTU, M1D4Y9_SOLTU, M1DVQ9_SOLTU, M1DYD3_SOLTU -> Mixed, incl. Mitochondrial import inner membrane translocase subunit TIM22, and Acylglycerol transport
M0ZIN7_SOLTU, M0ZN41_SOLTU, M0ZN42_SOLTU, M1AJA8_SOLTU, M1BBF2_SOLTU, M1BRM3_SOLTU, M1BRM4_SOLTU, M1BZ82_SOLTU, M1BZR1_SOLTU, M1C818_SOLTU, M1CF64_SOLTU, M1D4Y9_SOLTU -> Mixed, incl. Mitochondrial import inner membrane translocase subunit TIM22, and Acylglycerol transport
M0ZIN7_SOLTU, M0ZN41_SOLTU, M0ZN42_SOLTU, M1BZ82_SOLTU, M1BZR1_SOLTU, M1C818_SOLTU -> Mitochondrial import inner membrane translocase subunit TIM22, and Acylglycerol transport
M1AJA8_SOLTU, M1BBF2_SOLTU, M1BRM3_SOLTU, M1CF64_SOLTU, M1D4Y9_SOLTU -> ABC transporter, and Complex 1 protein (LYR family)
M0ZI53_SOLTU, M0ZIP3_SOLTU, M0ZLS7_SOLTU, M0ZR22_SOLTU, M0ZYY2_SOLTU, M0ZZ21_SOLTU, M1A9H5_SOLTU, M1A9I4_SOLTU, M1AJA2_SOLTU, M1AXZ0_SOLTU, M1AY35_SOLTU, M1AZ03_SOLTU, M1AZH1_SOLTU, M1B164_SOLTU, M1B1W8_SOLTU, M1B251_SOLTU, M1B471_SOLTU, M1B6Q4_SOLTU, M1B7X1_SOLTU, M1BDY4_SOLTU, M1BEV0_SOLTU, M1BG10_SOLTU, M1BKI0_SOLTU, M1BL56_SOLTU, M1BLM7_SOLTU, M1BM51_SOLTU, M1BQI1_SOLTU, MENG, M1BVG5_SOLTU, M1BVQ8_SOLTU, M1BW05_SOLTU, M1BZT1_SOLTU, M1C1F9_SOLTU, M1C6S5_SOLTU, M1C6V6_SOLTU, M1C9C8_SOLTU, M1CHY4_SOLTU, M1CIU5_SOLTU, M1CIU7_SOLTU, M1CLQ3_SOLTU, M1CLT9_SOLTU, M1CLY3_SOLTU, M1CLY4_SOLTU, M1CNQ5_SOLTU, M1CNQ6_SOLTU, M1CNQ8_SOLTU, M1CRR9_SOLTU, M1CZM3_SOLTU, M1CZM7_SOLTU -> Mixed, incl. Macromolecule depalmitoylation, and Protein homotetramerization
M0ZLS7_SOLTU, M0ZR22_SOLTU, M0ZYY2_SOLTU, M0ZZ21_SOLTU, M1A9I4_SOLTU, M1AJA2_SOLTU, M1AXZ0_SOLTU, M1AZ03_SOLTU, M1AZH1_SOLTU, M1B164_SOLTU, M1B1W8_SOLTU, M1B251_SOLTU, M1B7X1_SOLTU, M1BDY4_SOLTU, M1BL56_SOLTU, M1BQI1_SOLTU, MENG, M1BVQ8_SOLTU, M1BZT1_SOLTU, M1C1F9_SOLTU, M1C6V6_SOLTU, M1C9C8_SOLTU, M1CHY4_SOLTU, M1CIU5_SOLTU, M1CIU7_SOLTU, M1CLQ3_SOLTU, M1CLT9_SOLTU, M1CNQ5_SOLTU, M1CNQ6_SOLTU, M1CNQ8_SOLTU, M1CZM3_SOLTU, M1CZM7_SOLTU -> Macromolecule depalmitoylation, and Protein homotetramerization
M0ZLS7_SOLTU, M0ZR22_SOLTU, M1A9I4_SOLTU, M1AXZ0_SOLTU, M1AZ03_SOLTU, M1AZH1_SOLTU, M1B164_SOLTU, M1B1W8_SOLTU, M1B251_SOLTU, M1B7X1_SOLTU, M1BDY4_SOLTU, M1BQI1_SOLTU, MENG, M1BVQ8_SOLTU, M1BZT1_SOLTU, M1C1F9_SOLTU, M1C9C8_SOLTU, M1CHY4_SOLTU, M1CIU5_SOLTU, M1CIU7_SOLTU, M1CNQ5_SOLTU, M1CNQ6_SOLTU, M1CNQ8_SOLTU, M1CZM3_SOLTU, M1CZM7_SOLTU -> Macromolecule depalmitoylation, and Phylloquinone metabolic process
M1AXZ0_SOLTU, M1AZ03_SOLTU, M1B1W8_SOLTU, M1BDY4_SOLTU, MENG, M1C1F9_SOLTU, M1CHY4_SOLTU, M1CIU7_SOLTU, M1CNQ5_SOLTU, M1CNQ6_SOLTU, M1CNQ8_SOLTU -> Phylloquinone metabolic process, and Acyl-coenzyme A thioesterase 13
M1AXZ0_SOLTU, M1AZ03_SOLTU, M1B1W8_SOLTU, M1BDY4_SOLTU, MENG, M1C1F9_SOLTU -> Phylloquinone metabolic process
M0ZLS7_SOLTU, M0ZR22_SOLTU, M1AZH1_SOLTU, M1B164_SOLTU, M1B251_SOLTU, M1B7X1_SOLTU, M1BQI1_SOLTU, M1BVQ8_SOLTU, M1BZT1_SOLTU, M1C9C8_SOLTU -> Macromolecule depalmitoylation, and Type II CAAX prenyl endopeptidase Rce1-like
M1AZH1_SOLTU, M1B164_SOLTU, M1B251_SOLTU, M1BVQ8_SOLTU, M1BZT1_SOLTU -> Palmitoyl hydrolase activity, and Type II CAAX prenyl endopeptidase Rce1-like
M0ZYY2_SOLTU, M0ZZ21_SOLTU, M1AJA2_SOLTU, M1BL56_SOLTU, M1CLT9_SOLTU -> Molybdate-anion transporter, and Glycosyltransferase 61
M0ZI53_SOLTU, M0ZIP3_SOLTU, M1A9H5_SOLTU, M1AY35_SOLTU, M1B471_SOLTU, M1B6Q4_SOLTU, M1BEV0_SOLTU, M1BG10_SOLTU, M1BKI0_SOLTU, M1BLM7_SOLTU, M1BM51_SOLTU, M1BVG5_SOLTU, M1BW05_SOLTU, M1C6S5_SOLTU, M1CLY3_SOLTU, M1CLY4_SOLTU, M1CRR9_SOLTU -> Mixed, incl. Protein kinase inhibitor activity, and MgsA AAA+ ATPase C-terminal
M0ZI53_SOLTU, M1BEV0_SOLTU, M1BLM7_SOLTU, M1BVG5_SOLTU, M1CLY3_SOLTU -> Protein kinase inhibitor activity
M0ZIP3_SOLTU, M1B471_SOLTU, M1B6Q4_SOLTU, M1BG10_SOLTU, M1BKI0_SOLTU, M1BW05_SOLTU, M1C6S5_SOLTU, M1CRR9_SOLTU -> Mixed, incl. MgsA AAA+ ATPase C-terminal, and MutS2 and Smr-associated SH3 domain
M0ZLM9_SOLTU, M0ZM01_SOLTU, M0ZXK3_SOLTU, M1A763_SOLTU, M1A8E3_SOLTU, M1A9P3_SOLTU, M1AMM2_SOLTU, M1B3T6_SOLTU, M1B5M7_SOLTU, Kb1, M1BGJ8_SOLTU, M1BIG3_SOLTU, M1BRD0_SOLTU, M1BTK2_SOLTU, M1BXD8_SOLTU, M1C479_SOLTU, M1CAU3_SOLTU, M1CEB2_SOLTU, M1CU46_SOLTU, M1CUU6_SOLTU, M1DAR0_SOLTU, M1DHS0_SOLTU, M1DPW9_SOLTU, M1DSQ4_SOLTU -> Mixed, incl. E3 ubiquitin-protein ligase RFI2, and Domain of unknown function DUF4408
M0ZM01_SOLTU, M1A8E3_SOLTU, M1A9P3_SOLTU, M1AMM2_SOLTU, Kb1, M1BGJ8_SOLTU, M1BIG3_SOLTU, M1BRD0_SOLTU, M1BTK2_SOLTU, M1BXD8_SOLTU, M1C479_SOLTU, M1CEB2_SOLTU, M1CUU6_SOLTU, M1DAR0_SOLTU -> Mixed, incl. Domain of unknown function DUF4408, and Abscission
